Glutathione metabolism in unclassified Muribaculaceae (metagenomic species pangenome msp_0836)
Subsystem of Gut microbiome atlas model msp_0836, a genome-scale metabolic model of unclassified Muribaculaceae (metagenomic species pangenome msp_0836). It holds 5 reactions.
The model file names no subsystems; reactions are grouped by the subsystem or pathway that their identifiers have in BiGG, VMH, KEGG or MetaCyc, so a group may be only a fragment of its pathway.

reaction | equation | compartment | EC | gene rule | PMID
rxn00350: glutathione hydralase (periplasmic) | H2O + GSH ⇌ L-Glutamate + Cys-Gly | cytosol | 2.3.2.2, 3.4.11.4 | - | -
rxn00650: membrane alanyl aminopeptidase | H2O + Cys-Gly ⇌ Glycine + L-Cysteine | cytosol | 3.4.11.2, 3.4.11.1, 3.4.11.23, 3.4.13.3 | - | -
rxn05952: (5-Glutamyl)-peptide:amino-acid 5-glutamyltransferase | GSH + L-Amino acid ⇌ Cys-Gly + (5-L-Glutamyl)-L-amino acid | cytosol | 2.3.2.2 | - | -
rxn12053: 2'-deoxyribonucleoside-diphosphate:tryparedoxin-disulfide | H2O + 2'-Deoxyribonucleoside diphosphate + Tryparedoxin disulfide → 2 H+ + Ribonucleoside diphosphate + Tryparedoxin | cytosol | 1.17.4.1 | - | -
rxn12054: 2'-deoxyribonucleoside-diphosphate:trypanothione-disulfide | TSH + Ribonucleoside diphosphate → H2O + TSST + 2'-Deoxyribonucleoside diphosphate | cytosol | 1.17.4.1 | - | -